Pathway: Lysine biosynthesis - Tannerella serpentiformis
KEGG pathway toh00300
Organism: Tannerella serpentiformis (Prokaryotes > Bacteria > Bacteroidota > Tannerella)
Derived from the reference map by orthology, which does not show that the pathway is active here.
Only part of this genome's gene assignments is listed here.
Class: Metabolism > Amino acid metabolism

Reactions:
- (2S,4S)-4-Hydroxy-2,3,4,5-tetrahydrodipicolinate => 2,3,4,5-Tetrahydrodipicolinate. 2,3,4,5-Tetrahydrodipicolinate + NAD+ + H2O <=> (2S,4S)-4-Hydroxy-2,3,4,5-tetrahydrodipicolinate + NADH + H+ (R04198, EC 1.17.1.8). Catalysed by 4-hydroxy-tetrahydrodipicolinate reductase: dapB (BCB71_09900).
- (2S,4S)-4-Hydroxy-2,3,4,5-tetrahydrodipicolinate => 2,3,4,5-Tetrahydrodipicolinate. 2,3,4,5-Tetrahydrodipicolinate + NADP+ + H2O <=> (2S,4S)-4-Hydroxy-2,3,4,5-tetrahydrodipicolinate + NADPH + H+ (R04199, EC 1.17.1.8). Catalysed by 4-hydroxy-tetrahydrodipicolinate reductase: dapB.
- L-2-Amino-6-oxoheptanedioate <=> meso-2,6-Diaminoheptanedioate. meso-2,6-Diaminoheptanedioate + NADP+ + H2O <=> L-2-Amino-6-oxoheptanedioate + Ammonia + NADPH + H+ (R02755, EC 1.4.1.16). Catalysed by diaminopimelate dehydrogenase: BCB71_06885.
- meso-2,6-Diaminoheptanedioate => UDP-N-acetylmuramoyl-L-alanyl-gamma-D-glutamyl-meso-2,6-diaminopimelate. ATP + UDP-N-acetylmuramoyl-L-alanyl-D-glutamate + meso-2,6-Diaminoheptanedioate <=> ADP + Orthophosphate + UDP-N-acetylmuramoyl-L-alanyl-gamma-D-glutamyl-meso-2,6-diaminopimelate (R02788, EC 6.3.2.13). Catalysed by UDP-N-acetylmuramoyl-L-alanyl-D-glutamate--2,6-diaminopimelate ligase: BCB71_11075.
- UDP-N-acetylmuramoyl-L-alanyl-gamma-D-glutamyl-meso-2,6-diaminopimelate => UDP-N-acetylmuramoyl-L-alanyl-D-glutamyl-6-carboxy-L-lysyl-D-alanyl-D-alanine. ATP + UDP-N-acetylmuramoyl-L-alanyl-gamma-D-glutamyl-meso-2,6-diaminopimelate + D-Alanyl-D-alanine <=> ADP + Orthophosphate + UDP-N-acetylmuramoyl-L-alanyl-D-glutamyl-6-carboxy-L-lysyl-D-alanyl-D-alanine (R04617, EC 6.3.2.10). Catalysed by Alr-MurF fusion protein: BCB71_00150; UDP-N-acetylmuramoyl-tripeptide--D-alanyl-D-alanine ligase: BCB71_05445.
